Receptor: AXL
Organism: Canis lupus familiaris

Ligands in cell-cell communication lists:
1. EGF (Pro-epidermal growth factor): listed by ConnectomeDB2025; inferred from the human pair; PMID 27775700
2. GAS6: listed by ConnectomeDB2025; inferred from the human pair; PMID 16362042, 25074926, 7854420, 8621659, 8939948
3. PROS1: listed by ConnectomeDB2025; inferred from the human pair; PMID 29531161
4. TULP1: listed by ConnectomeDB2025; inferred from the human pair; PMID 20978472